A KEGG organism pathway
Organism: Pontimonas salivibrio (Prokaryotes > Bacteria > Actinomycetota > Pontimonas)
Derived from the reference map by orthology, which does not show that the pathway is active here.
Only part of this genome's gene assignments is listed here.

Genes:
* C3B54_1172: serine O-acetyltransferase [K00640; EC 2.3.1.30]

This pathway is Exopolysaccharide biosynthesis - Pontimonas salivibrio.
KEGG pathway psai00543
Class: Metabolism > Glycan biosynthesis and metabolism

Extracellular polysaccharides or exopolysaccharides (EPS) are diverse macromolecules synthesized by microorganisms and secreted into the surrounding environment. Major parts of biofilms for bacterial communities are formed by exopolysaccharides, such as colonic acid, alginate, Psl polysaccharide, poly-N-acetyl-glucosamine and vibrio polysaccharide. Other examples of EPSs include amylovoran and stewartan in plant-pathogenic bacteria, as well as industrially used xanthan.
